Klebsiella quasipneumoniae KA1
==============================

Carbohydrate-active enzymes of this genome, by CAZy family (locus or protein name [GenBank protein]).
Taxonomy ID: 1463165
Lineage: cellular organisms; Bacteria; Pseudomonadati; Pseudomonadota; Gammaproteobacteria; Enterobacterales; Enterobacteriaceae; Klebsiella; Klebsiella pneumoniae complex
Glycoside Hydrolases (GH) in 68 proteins; GlycosylTransferases (GT) in 39 proteins; Polysaccharide Lyases (PL) in 1 proteins; Carbohydrate Esterases (CE) in 5 proteins; Carbohydrate-Binding Modules (CBM) in 13 proteins

GH1
  NWT75_06450 [UVG22083.1]
  NWT75_07680 (AscB) [UVG22309.1]
  NWT75_11190 [UVG22927.1]
  NWT75_05220 [UVG21867.1]
  NWT75_03845 [UVG21613.1]
  NWT75_04365 [UVG21705.1]
  NWT75_17125 [UVG19446.1]
  NWT75_12495 [UVG23157.1]
  NWT75_05135 [UVG21850.1]
GH2
  NWT75_14175 [UVG18910.1]
  NWT75_12960 [UVG18690.1]
GH3
  NWT75_07720 (BglX) [UVG22316.1]
  NWT75_05705 [UVG21951.1]
  NWT75_15820 (NagZ) [UVG19208.1]
GH4
  NWT75_14240 [UVG18922.1]
  NWT75_00100 [UVG20924.1]
  NWT75_23155 [UVG20531.1]
  NWT75_14960 [UVG19053.1]
  NWT75_00430 [UVG20985.1]
  NWT75_12585 [UVG23171.1]
GH5+CBM35
  NWT75_05130 [UVG21849.1]
GH8
  NWT75_01060 [UVG21098.1]
  NWT75_01100 (BcsZ) [UVG21106.1]
GH13
  NWT75_08745 (AmyA) [UVG22492.1]
  NWT75_22515 (TreC) [UVG20415.1]
  NWT75_11805 [UVG23038.1]
  NWT75_00830 [UVG21057.1]
GH18
  NWT75_15135 [UVG19085.1]
GH19
  NWT75_10935 (fragment) [UVG22880.1]
  NWT75_10945 (fragment) [UVG22882.1]
GH23
  NWT75_03570 (MltC) [UVG23220.1]
  NWT75_09380 (EmtA) [UVG22601.1]
  NWT75_21545 (SltY) [UVG20247.1]
  NWT75_06140 (MltF) [UVG22026.1]
  NWT75_23410 [UVG20574.1]
GH23+CBM50+CBM50
  NWT75_20310 (MltD) [UVG20024.1]
GH24
  NWT75_24615 [UVG20781.1]
GH31
  NWT75_17100 [UVG19442.1]
GH32
  NWT75_04300 [UVG23230.1]
  NWT75_18840 [UVG19751.1]
GH33
  NWT75_12845 [UVG18669.1]
GH36
  NWT75_24835 [UVG20824.1]
GH37
  NWT75_01160 [UVG21118.1]
  NWT75_09400 [UVG22605.1]
GH42
  NWT75_22685 [UVG20448.1]
  NWT75_19250 [UVG19827.1]
GH43
  NWT75_20890 [UVG20124.1]
GH43+CBM91
  NWT75_22235 [UVG20368.1]
  NWT75_03475 [UVG21546.1]
GH53
  NWT75_19255 [UVG19828.1]
GH77
  NWT75_01690 (MalQ) [UVG21217.1]
GH78
  NWT75_11545 [UVG22991.1]
  NWT75_11875 [UVG23310.1]
GH91
  NWT75_24815 [UVG20820.1]
GH102
  NWT75_04725 (MltA) [UVG21772.1]
GH103
  NWT75_05335 (MltB) [UVG21888.1]
GH108
  NWT75_14505 [UVG18971.1]
GH186
  NWT75_16030 (MdoG) [UVG19244.1]
  NWT75_11265 [UVG22942.1]
GHnc
  NWT75_26740 [UVG23723.1]
  NWT75_00835 [UVG21058.1]
  NWT75_14295 [UVG18932.1]
  NWT75_15865 (YceG) [UVG19216.1]
GT2
  NWT75_23110 (PgaC) [UVG20522.1]
  NWT75_00700 (fragment) [UVG23461.1]
  NWT75_16025 (MdoH) [UVG19243.1]
  NWT75_01390 [UVG21162.1]
  NWT75_01040 (BcsA) [UVG21094.1]
  NWT75_01090 (BcsA) [UVG21104.1]
  NWT75_00625 [UVG21020.1]
  NWT75_14145 [UVG18904.1]
  NWT75_01310 (ArnC) [UVG21146.1]
  NWT75_00635 [UVG21022.1]
  NWT75_08145 [UVG22389.1]
GT4
  NWT75_00645 [UVG21024.1]
  NWT75_08090 [UVG22379.1]
  NWT75_00640 [UVG21023.1]
GT5
  NWT75_01650 (GlgA) [UVG21209.1]
GT9
  NWT75_00675 (RfaC) [UVG21030.1]
  NWT75_15295 [UVG23356.1]
  NWT75_00650 (RfaQ) [UVG21025.1]
  NWT75_00660 [UVG21027.1]
  NWT75_00680 (RfaF) [UVG21031.1]
GT19
  NWT75_20465 (LpxB) [UVG20047.1]
GT20
  NWT75_08895 (OtsA) [UVG22514.1]
GT26
  NWT75_24160 (RffM) [UVG20701.1]
GT28
  NWT75_20990 (MurG) [UVG20144.1]
GT30
  NWT75_00630 (WaaA) [UVG21021.1]
GT35
  NWT75_01685 (MalP) [UVG21216.1]
  NWT75_01655 (GlgP) [UVG21210.1]
  NWT75_16350 [UVG19303.1]
GT51
  NWT75_02515 (MtgA) [UVG21369.1]
  NWT75_06315 (PbpC) [UVG22058.1]
  NWT75_20620 (MrcB) [UVG20077.1]
  NWT75_01785 (MrcA) [UVG21236.1]
GT56
  NWT75_24170 [UVG20703.1]
GT73
  NWT75_00670 [UVG21029.1]
GT83
  NWT75_01325 (ArnT) [UVG21149.1]
GT119
  NWT75_18050 (MrdB) [UVG19604.1]
  NWT75_20995 (FtsW) [UVG20145.1]
GT120
  NWT75_24165 (WzyE) [UVG20702.1]
GT121
  NWT75_00665 [UVG21028.1]
PL22
  NWT75_04270 [UVG21689.1]
CE4
  NWT75_12090 (PuuE) [UVG23313.1]
CE4+GH153
  NWT75_23105 (PgaB) [UVG20521.1]
CE8
  NWT75_17425 [UVG19505.1]
CE9
  NWT75_17890 (NagA) [UVG19582.1]
CE11
  NWT75_20960 (LpxC) [UVG20138.1]
CBM34+GH13
  NWT75_19700 (MalZ) [UVG19913.1]
CBM41+CBM48+GH13
  NWT75_20640 (PulA) [UVG20080.1]
CBM48+GH13
  NWT75_01640 (GlgX) [UVG21207.1]
  NWT75_01635 (GlgB) [UVG21206.1]
CBM50
  NWT75_03915 (ActS) [UVG21626.1]
  NWT75_04985 (NlpD) [UVG21822.1]
  NWT75_09000 (MepM) [UVG22533.1]
  NWT75_12435 (LysM) [UVG23148.1]